Lipid metabolism > lipid degradation > sphingolipid degradation
Aegilops tauschii, MapMan bin assignment (PLAZA 5.0)

Identifier: 5.7.5
Parent bin: Lipid metabolism > lipid degradation
Child terms with annotated genes: Lipid metabolism > lipid degradation > sphingolipid degradation > glucosylceramidase (GCD) (6); Lipid metabolism > lipid degradation > sphingolipid degradation > ceramidase activities (4); Lipid metabolism > lipid degradation > sphingolipid degradation > sphingosine kinase (2); Lipid metabolism > lipid degradation > sphingolipid degradation > sphingosine-1-phosphate lyase (1)

Lipid metabolism > lipid degradation > sphingolipid degradation > glucosylceramidase (GCD) (6):
- AET5Gv20685500
- AET1Gv20384800
- AET7Gv20797600
- AET7Gv20796000
- AET3Gv20744600
- AET4Gv20185800

Lipid metabolism > lipid degradation > sphingolipid degradation > ceramidase activities (4):
- AET3Gv20319900
- AET3Gv20553600
- AET4Gv20069000
- AET5Gv20038000

Lipid metabolism > lipid degradation > sphingolipid degradation > sphingosine kinase (2):
AET2Gv20431100, AET3Gv20734600

Lipid metabolism > lipid degradation > sphingolipid degradation > sphingosine-1-phosphate lyase (1):
- AET3Gv20183300
